Proline degradation in Desulfolithobacter dissulfuricans GF1

Genome GCF_025998535.1 (Thermodesulfobacteriota); 1 of 2 orthologous groups present.

- AdhE, Succinate-semialdehyde dehydrogenase (COG1012; EC 1.2.1.16): GF1_RS10825 (WP_267926568.1, 488 aa)
Not found in this genome: PutA (COG0506)
